Organism: Geodermatophilus poikilotrophus. Proteins placed by automatic annotation (unreviewed entries).

Sub-pathway: L-glutamate 5-semialdehyde from L-glutamate
Step 1 of 2: glutamate 5-kinase (EC 2.7.2.11). Genes: proB (SAMN04488546_2343, A0A1I0E6I7)
  L-glutamate + ATP = L-glutamyl 5-phosphate + ADP [RHEA:14877]
Step 2 of 2: glutamate-5-semialdehyde dehydrogenase (EC 1.2.1.41). Genes: proA (SAMN04488546_2357, A0A1I0E5B2)
  L-glutamate 5-semialdehyde + phosphate + NADP(+) = L-glutamyl 5-phosphate + NADPH + H(+) [RHEA:19541]

Sub-pathway: L-proline from L-glutamate 5-semialdehyde
Step 1 of 1: pyrroline-5-carboxylate reductase (EC 1.5.1.2). Genes: proC (SAMN04488546_3816, A0A1I0HEH4)
  L-proline + NADP(+) = (S)-1-pyrroline-5-carboxylate + NADPH + 2 H(+) [RHEA:14109]
  L-proline + NAD(+) = (S)-1-pyrroline-5-carboxylate + NADH + 2 H(+) [RHEA:14105]

Not placed at a step:
Other members. Genes: SAMN04488546_0131 (A0A1H9YIH7)

Pathway: L-proline biosynthesis (amino-acid biosynthesis) in Geodermatophilus poikilotrophus.
